MapMan bin: External stimuli response > pathogen > defense mechanisms > pathogen polygalacturonase inhibitor (PGIP)
Species: Oryza alta
Database: MapMan bin assignment (PLAZA 5.0)
Identifier: 26.9.3.4
Parent bin: External stimuli response > pathogen > defense mechanisms

Genes assigned to this bin (10):
GWHGAZTO052063, GWHGAZTO081402, GWHGAZTO044635, GWHGAZTO081403, GWHGAZTO098492, GWHGAZTO032338, GWHGAZTO049271, GWHGAZTO032339, GWHGAZTO081407, GWHGAZTO092140
